Pathway: Alanine, aspartate and glutamate metabolism - Thalassobaculum sp. OXR-137
KEGG pathway thar00250
Organism: Thalassobaculum sp. OXR-137 (Prokaryotes > Bacteria > Alphaproteobacteria > Thalassobaculum)
Genes are placed on KEGG's reference pathway by orthology. The organism may not use every step.
Class: Metabolism > Amino acid metabolism

## GABA (gamma-Aminobutyrate) shunt (module M00027, partly present)
(1) L-Glutamate => 4-Aminobutanoate. Reaction R00261. No gene is listed for this step.
(2) 4-Aminobutanoate <=> Succinate semialdehyde. 4-Aminobutanoate + Pyruvate <=> Succinate semialdehyde + L-Alanine (R10178, EC 2.6.1.96). Catalysed by 4-aminobutyrate---pyruvate transaminase: T8K17_11940.
(3) Succinate semialdehyde => Succinate. Succinate semialdehyde + NAD+ + H2O <=> Succinate + NADH + H+ (R00713, EC 1.2.1.16). Catalysed by succinate-semialdehyde dehydrogenase / glutarate-semialdehyde dehydrogenase: T8K17_22220. Alternatively: Succinate semialdehyde + NADP+ + H2O <=> Succinate + NADPH + H+ (R00714, EC 1.2.1.16, 1.2.1.79). Catalysed by succinate-semialdehyde dehydrogenase / glutarate-semialdehyde dehydrogenase: T8K17_22220.

## Further reactions
* L-Glutamate <=> Ammonia + 2-Oxoglutarate. L-Glutamate + NAD+ + H2O <=> 2-Oxoglutarate + Ammonia + NADH + H+ (R00243, EC 1.4.1.2). Catalysed by glutamate dehydrogenase: T8K17_04290.
* L-Glutamate <=> Ammonia + 2-Oxoglutarate. L-Glutamate + NADP+ + H2O <=> 2-Oxoglutarate + Ammonia + NADPH + H+ (R00248, EC 1.4.1.13, 1.4.1.4). Catalysed by glutamate dehydrogenase (NADP+): T8K17_14080; glutamate synthase (NADPH) large chain: gltB (T8K17_03450); glutamate synthase (NADPH) small chain: T8K17_03455.
* L-Glutamine + 2-Oxoglutarate => L-Glutamate. 2 L-Glutamate + NADP+ <=> L-Glutamine + 2-Oxoglutarate + NADPH + H+ (R00114, EC 1.4.1.13). Catalysed by glutamate synthase (NADPH) large chain: gltB; glutamate synthase (NADPH) small chain: T8K17_03455.
* L-Glutamate => L-Glutamine. ATP + L-Glutamate + Ammonia <=> ADP + Orthophosphate + L-Glutamine (R00253, EC 6.3.1.2). Catalysed by glutamine synthetase: T8K17_10065, glnA (T8K17_17100), T8K17_22145, T8K17_22160.
* L-Glutamine => Ammonia + L-Glutamate. L-Glutamine + H2O <=> L-Glutamate + Ammonia (R00256, EC 3.5.1.2, 6.3.5.5). Catalysed by carbamoyl-phosphate synthase large subunit: carB (T8K17_10335); carbamoyl-phosphate synthase small subunit: carA (T8K17_10330); phosphoribosylformylglycinamidine synthase subunit PurQ / glutaminase: purQ (T8K17_14290).
* L-Glutamine => Carbamoyl phosphate. 2 ATP + L-Glutamine + HCO3- + H2O <=> 2 ADP + Orthophosphate + L-Glutamate + Carbamoyl phosphate (R00575, EC 6.3.5.5). Catalysed by carbamoyl-phosphate synthase large subunit: carB; carbamoyl-phosphate synthase small subunit: carA.
* L-Glutamine => D-Glucosamine 6-phosphate. L-Glutamine + D-Fructose 6-phosphate <=> L-Glutamate + D-Glucosamine 6-phosphate (R00768, EC 2.6.1.16). Catalysed by glutamine---fructose-6-phosphate transaminase (isomerizing): glmS (T8K17_22240).
* L-Glutamine => 5-Phosphoribosylamine. 5-Phosphoribosylamine + Diphosphate + L-Glutamate <=> L-Glutamine + 5-Phospho-alpha-D-ribose 1-diphosphate + H2O (R01072, EC 2.4.2.14). Catalysed by amidophosphoribosyltransferase: purF (T8K17_20865).
* (S)-1-Pyrroline-5-carboxylate <=> L-Glutamate. (S)-1-Pyrroline-5-carboxylate + NAD+ + 2 H2O <=> L-Glutamate + NADH + H+ (R00707, EC 1.2.1.88). Catalysed by RHH-type transcriptional regulator, proline utilization regulon repressor / proline dehydrogenase / delta 1-pyrroline-5-carboxylate dehydrogenase: putA (T8K17_20525).
* (S)-1-Pyrroline-5-carboxylate <=> L-Glutamate. (S)-1-Pyrroline-5-carboxylate + NADP+ + 2 H2O <=> L-Glutamate + NADPH + H+ (R00708, EC 1.2.1.88). Catalysed by RHH-type transcriptional regulator, proline utilization regulon repressor / proline dehydrogenase / delta 1-pyrroline-5-carboxylate dehydrogenase: putA.
* Pyruvate => L-Alanine. L-Alanine + NAD+ + H2O <=> Pyruvate + Ammonia + NADH + H+ (R00396, EC 1.4.1.1). Catalysed by alanine dehydrogenase: ald (T8K17_22170).
* L-Alanine => Pyruvate. L-Alanine + Glyoxylate <=> Pyruvate + Glycine (R00369, EC 2.6.1.44). Catalysed by alanine-glyoxylate transaminase / serine-glyoxylate transaminase / serine-pyruvate transaminase: T8K17_03965, T8K17_06565, T8K17_10055.
* L-Aspartate <=> Oxaloacetate. L-Aspartate + 2-Oxoglutarate <=> Oxaloacetate + L-Glutamate (R00355, EC 2.6.1.1). Catalysed by aspartate aminotransferase: T8K17_11640.
* L-Asparagine => L-Aspartate. L-Asparagine + H2O <=> L-Aspartate + Ammonia (R00485, EC 3.5.1.1). Catalysed by L-asparaginase: T8K17_01415, T8K17_21845.
* L-Aspartate <=> L-Asparagine. ATP + L-Aspartate + L-Glutamine + H2O <=> AMP + Diphosphate + L-Asparagine + L-Glutamate (R00578, EC 6.3.5.4). Catalysed by asparagine synthase (glutamine-hydrolysing): asnB (T8K17_15655), T8K17_16090, T8K17_25575.
* L-Aspartate => N6-(1,2-Dicarboxyethyl)-AMP. GTP + IMP + L-Aspartate <=> GDP + Orthophosphate + N6-(1,2-Dicarboxyethyl)-AMP (R01135, EC 6.3.4.4). Catalysed by adenylosuccinate synthase: T8K17_25045.
* N6-(1,2-Dicarboxyethyl)-AMP => Fumarate. N6-(1,2-Dicarboxyethyl)-AMP <=> Fumarate + AMP (R01083, EC 4.3.2.2). Catalysed by adenylosuccinate lyase: purB (T8K17_14330).
* L-Aspartate => N-Carbamoyl-L-aspartate. Carbamoyl phosphate + L-Aspartate <=> Orthophosphate + N-Carbamoyl-L-aspartate (R01397, EC 2.1.3.2). Catalysed by aspartate carbamoyltransferase catalytic subunit: T8K17_20385.
* L-Aspartate => N-(L-Arginino)succinate. ATP + L-Citrulline + L-Aspartate <=> AMP + Diphosphate + N-(L-Arginino)succinate (R01954, EC 6.3.4.5). Catalysed by argininosuccinate synthase: T8K17_02755.
* N-(L-Arginino)succinate => Fumarate. N-(L-Arginino)succinate <=> Fumarate + L-Arginine (R01086, EC 4.3.2.1). Catalysed by argininosuccinate lyase: argH (T8K17_02230).
